# Ciita
Organism: Mus musculus (translated from human by orthology)
Identifier: P79621
Protein name: MHC class II transactivator

Regulation collected from pathway and interaction resources:
- Phosphorylation at Ser306 by Mapk1 [SIGNOR; PMID 15210796, 18245089]; Mapk3 [SIGNOR; PMID 17095509]
- Phosphorylation at Ser314 by Mapk1 [SIGNOR; PMID 15210796, 18245089]; Mapk3 [SIGNOR; PMID 18245089]
- Phosphorylation at Ser859 by Prkaca [SIGNOR; PMID 11416140]
- Phosphorylation at Ser1075 by Prkaca [SIGNOR; PMID 11416140]